# RNA processing > organelle machinery > RNA modification > C-to-U RNA editing

Organism: Elaeis guineensis
Source: MapMan bin assignment (PLAZA 5.0)

RNA processing > organelle machinery > RNA modification > C-to-U RNA editing > RNA editing factor (MORF) (11):
p5.00_sc00009_p0170 p5.00_sc00034_p0025 p5.00_sc00046_p0034 p5.00_sc00093_p0007 p5.00_sc00102_p0027 p5.00_sc00160_p0021 p5.00_sc00177_p0006 p5.00_sc00410_p0021 p5.00_sc00887_p0001 p5.00_sc08923_p0001 p5.00_sc21558_p0001

RNA processing > organelle machinery > RNA modification > C-to-U RNA editing > RNA editing factor (ORRM) (8):
- p5.00_sc00009_p0165
- p5.00_sc00011_p0027
- p5.00_sc00113_p0060
- p5.00_sc00151_p0042
- p5.00_sc00228_p0011
- p5.00_sc00591_p0004
- p5.00_sc01297_p0003
- p5.00_sc01577_p0002

RNA processing > organelle machinery > RNA modification > C-to-U RNA editing > RNA editing factor (OZ) (4):
p5.00_sc00001_p0614, p5.00_sc00001_p0649, p5.00_sc00003_p0397, p5.00_sc00009_p0008

RNA processing > organelle machinery > RNA modification > C-to-U RNA editing > PPR-type RNA editing factor activities (48):
p5.00_sc00001_p0049 p5.00_sc00001_p0198 p5.00_sc00001_p0306 p5.00_sc00003_p0325 p5.00_sc00003_p0417 p5.00_sc00006_p0077 p5.00_sc00007_p0191 p5.00_sc00007_p0227 p5.00_sc00009_p0011 p5.00_sc00013_p0111 p5.00_sc00028_p0097 p5.00_sc00034_p0046 p5.00_sc00035_p0027 p5.00_sc00037_p0122 p5.00_sc00041_p0035 p5.00_sc00045_p0061 p5.00_sc00046_p0059 p5.00_sc00046_p0064 p5.00_sc00054_p0128 p5.00_sc00060_p0033 p5.00_sc00060_p0097 p5.00_sc00061_p0011 p5.00_sc00071_p0068 p5.00_sc00079_p0041 p5.00_sc00083_p0012
p5.00_sc00092_p0052 p5.00_sc00093_p0023 p5.00_sc00094_p0030 p5.00_sc00099_p0001 p5.00_sc00104_p0008 p5.00_sc00105_p0042 p5.00_sc00125_p0005 p5.00_sc00133_p0016 p5.00_sc00134_p0047 p5.00_sc00136_p0025 p5.00_sc00137_p0006 p5.00_sc00166_p0073 p5.00_sc00189_p0004 p5.00_sc00221_p0011 p5.00_sc00224_p0005 p5.00_sc00291_p0020 p5.00_sc00300_p0002 p5.00_sc00466_p0002 p5.00_sc01033_p0001 p5.00_sc01248_p0002 p5.00_sc01335_p0001 p5.00_sc02023_p0001 p5.00_sc02706_p0001

RNA processing > organelle machinery > RNA modification > C-to-U RNA editing > RNA editing co-factor (WTG1) (1):
- p5.00_sc00001_p0498

Identifier: 16.11.3.3
Parent bin: RNA processing > organelle machinery > RNA modification
Child terms with annotated genes: RNA processing > organelle machinery > RNA modification > C-to-U RNA editing > RNA editing factor (MORF) (11); RNA processing > organelle machinery > RNA modification > C-to-U RNA editing > RNA editing factor (ORRM) (8); RNA processing > organelle machinery > RNA modification > C-to-U RNA editing > RNA editing factor (OZ) (4); RNA processing > organelle machinery > RNA modification > C-to-U RNA editing > PPR-type RNA editing factor activities (48); RNA processing > organelle machinery > RNA modification > C-to-U RNA editing > RNA editing co-factor (WTG1) (1)
